L-lysine degradation via saccharopine pathway in Aquicoccus porphyridii

Class: Amino-acid degradation. Proteins placed by automatic annotation (unreviewed entries).

Sub-pathway: glutaryl-CoA from L-lysine
Step 6 of 6: dihydrolipoyllysine-residue succinyltransferase (EC 2.3.1.61). Genes: odhB (FLO80_15390, A0A5A9Z5N4)
  N(6)-[(R)-dihydrolipoyl]-L-lysyl-[protein] + succinyl-CoA = N(6)-[(R)-S(8)-succinyldihydrolipoyl]-L-lysyl-[protein] + CoA [RHEA:15213]
